One subsystem of EMBL GEMs Bacillus okuhidensis DSM 13666, a genome-scale metabolic model of Bacillus okuhidensis DSM 13666: 3 reactions and 7 genes.
The model file names no subsystems; reactions are grouped by the subsystem or pathway that their identifiers have in BiGG, VMH, KEGG or MetaCyc, so a group may be only a fragment of its pathway.

1. Acyl-CoA dehydrogenase (butanoyl-CoA), EC 1.3.99.2
   Crotonoyl-CoA + H+ + NADH → Butanoyl-CoA + NAD+  (cytosol)
   Genes: FED51_RS17745 or FED51_RS19405 or FED51_RS06325 or FED51_RS19410 or FED51_RS11210

2. Acyl-CoA dehydrogenase (hexanoyl-CoA), EC 1.3.1.44
   H+ + Trans-Hex-2-enoyl-CoA + NADH → Hexanoyl-CoA (n-C6:0CoA) + NAD+  (cytosol)
   Genes: FED51_RS19405 or FED51_RS19410 or FED51_RS11210

3. Fatty acid  CoA ligase  tetradecanoate
   ATP + CoA + Tetradecanoate (n-C14:0) → AMP + Diphosphate + Tetradecanoyl-CoA (n-C14:0CoA)  (cytosol)
   Genes: FED51_RS15770 or FED51_RS06330

Genes: FED51_RS17745, FED51_RS19405, FED51_RS06325, FED51_RS19410, FED51_RS11210, FED51_RS15770, FED51_RS06330

Subsystem: Fatty Acid Degradation